A KEGG organism pathway
Organism: Microbacterium horticulturae (Prokaryotes > Bacteria > Actinomycetota > Microbacterium)
Derived from the reference map by orthology, which does not show that the pathway is active here.
Only part of this genome's gene assignments is listed here.

[Reactions]
  UDP-N-acetyl-alpha-D-glucosamine => UDP-N-acetyl-3-(1-carboxyvinyl)-D-glucosamine. Phosphoenolpyruvate + UDP-N-acetyl-alpha-D-glucosamine <=> UDP-N-acetyl-3-(1-carboxyvinyl)-D-glucosamine + Orthophosphate (R00660, EC 2.5.1.7). Catalysed by UDP-N-acetylglucosamine 1-carboxyvinyltransferase: murA (PU630_08940).
  UDP-N-acetylmuramate => UDP-N-acetylmuramoyl-L-alanine. ATP + UDP-N-acetylmuramate + L-Alanine <=> ADP + Orthophosphate + UDP-N-acetylmuramoyl-L-alanine (R03193, EC 6.3.2.8). Catalysed by UDP-N-acetylmuramate--alanine ligase: murC (PU630_06320).
  UDP-N-acetylmuramoyl-L-alanine => UDP-N-acetylmuramoyl-L-alanyl-D-glutamate. ATP + UDP-N-acetylmuramoyl-L-alanine + D-Glutamate <=> ADP + Orthophosphate + UDP-N-acetylmuramoyl-L-alanyl-D-glutamate (R02783, EC 6.3.2.9). Catalysed by UDP-N-acetylmuramoylalanine--D-glutamate ligase: murD (PU630_06295).
  UDPMurNAc(oyl-L-Ala-D-gamma-Glu-L-Lys-D-Ala-D-Ala) + di-trans,poly-cis-Undecaprenyl phosphate => MurAc(oyl-L-Ala-D-gamma-Glu-L-Lys-D-Ala-D-Ala)-diphospho-undecaprenol. UDPMurNAc(oyl-L-Ala-D-gamma-Glu-L-Lys-D-Ala-D-Ala) + di-trans,poly-cis-Undecaprenyl phosphate <=> UMP + MurAc(oyl-L-Ala-D-gamma-Glu-L-Lys-D-Ala-D-Ala)-diphospho-undecaprenol (R05629, EC 2.7.8.13). Catalysed by phospho-N-acetylmuramoyl-pentapeptide-transferase: mraY (PU630_06290).
  MurAc(oyl-L-Ala-D-gamma-Glu-L-Lys-D-Ala-D-Ala)-diphospho-undecaprenol => Undecaprenyl-diphospho-N-acetylmuramoyl-(N-acetylglucosamine)-L-alanyl-gamma-D-glutamyl-L-lysyl-D-alanyl-D-alanine. MurAc(oyl-L-Ala-D-gamma-Glu-L-Lys-D-Ala-D-Ala)-diphospho-undecaprenol + UDP-N-acetyl-alpha-D-glucosamine <=> Undecaprenyl-diphospho-N-acetylmuramoyl-(N-acetylglucosamine)-L-alanyl-gamma-D-glutamyl-L-lysyl-D-alanyl-D-alanine + UDP (R05662, EC 2.4.1.227). Catalysed by UDP-N-acetylglucosamine--N-acetylmuramyl-(pentapeptide) pyrophosphoryl-undecaprenol N-acetylglucosamine transferase: murG (PU630_06305).
  UDP-N-acetylmuramoyl-L-alanyl-D-glutamyl-6-carboxy-L-lysyl-D-alanyl-D-alanine + di-trans,poly-cis-Undecaprenyl phosphate => Undecaprenyl-diphospho-N-acetylmuramoyl-L-alanyl-D-glutamyl-meso-2,6-diaminopimeloyl-D-alanyl-D-alanine. UDP-N-acetylmuramoyl-L-alanyl-D-glutamyl-6-carboxy-L-lysyl-D-alanyl-D-alanine + di-trans,poly-cis-Undecaprenyl phosphate <=> UMP + Undecaprenyl-diphospho-N-acetylmuramoyl-L-alanyl-D-glutamyl-meso-2,6-diaminopimeloyl-D-alanyl-D-alanine (R05630, EC 2.7.8.13). Catalysed by phospho-N-acetylmuramoyl-pentapeptide-transferase: mraY.
  Undecaprenyl-diphospho-N-acetylmuramoyl-L-alanyl-D-glutamyl-meso-2,6-diaminopimeloyl-D-alanyl-D-alanine => Undecaprenyl-diphospho-N-acetylmuramoyl-(N-acetylglucosamine)-L-alanyl-D-glutamyl-meso-2,6-diaminopimeloyl-D-alanyl-D-alanine. Undecaprenyl-diphospho-N-acetylmuramoyl-L-alanyl-D-glutamyl-meso-2,6-diaminopimeloyl-D-alanyl-D-alanine + UDP-N-acetyl-alpha-D-glucosamine <=> Undecaprenyl-diphospho-N-acetylmuramoyl-(N-acetylglucosamine)-L-alanyl-D-glutamyl-meso-2,6-diaminopimeloyl-D-alanyl-D-alanine + UDP (R05032, EC 2.4.1.227). Catalysed by UDP-N-acetylglucosamine--N-acetylmuramyl-(pentapeptide) pyrophosphoryl-undecaprenol N-acetylglucosamine transferase: murG.
  trans,trans-Farnesyl diphosphate => di-trans,poly-cis-Undecaprenyl diphosphate. trans,trans-Farnesyl diphosphate + 8 Isopentenyl diphosphate <=> di-trans,poly-cis-Undecaprenyl diphosphate + 8 Diphosphate (R06447, EC 2.5.1.31). Catalysed by undecaprenyl diphosphate synthase: PU630_07475.

[Other genes on the map]
  PU630_00030: penicillin-binding transpeptidase domain-containing protein [K05364]
  PU630_00690: M15 family metallopeptidase [K07260; EC 3.4.17.14]

This pathway is Peptidoglycan biosynthesis - Microbacterium horticulturae.
KEGG pathway mhot00550
Class: Metabolism > Glycan biosynthesis and metabolism
